Pathway: Mismatch repair - Cheilinus undulatus (humphead wrasse)
KEGG pathway cud03430
Organism: Cheilinus undulatus (humphead wrasse) (Eukaryotes > Animals > Fishes > other Teleostei)
The steps and any description are KEGG's general ones. This genome's genes are matched to them by orthology.
Class: Genetic Information Processing > Replication and repair

[Genes]
  pold1 (121529056): DNA polymerase delta catalytic subunit [K02327; EC 2.7.7.7]
  pold2 (121509432): DNA polymerase delta subunit 2 [K02328]
  ssbp1 (121505223): single-strand DNA-binding protein [K03111]
  pold3 (121520350): DNA polymerase delta subunit 3 [K03504]
  pold4 (121508557): DNA polymerase delta subunit 4 [K03505]
  pcna (121509234): proliferating cell nuclear antigen [K04802]
  121518482: replication protein A 70 kDa DNA-binding subunit-like [K07466]
  rpa1 (121523765): replication protein A 70 kDa DNA-binding subunit [K07466]
  mlh1 (121510622): DNA mismatch repair protein MLH1 [K08734]
  msh2 (121528796): DNA mismatch repair protein MSH2 [K08735]
  msh3 (121510243): DNA mismatch repair protein MSH3 [K08736]
  msh6 (121511442): DNA mismatch repair protein MSH6 [K08737]
  mlh3 (121526443): DNA mismatch repair protein MLH3 [K08739]
  rpa2 (121514011): replication factor A2 [K10739]
  121524163: replication factor A2 [K10739]
  rpa3 (121524347): replication factor A3 [K10740]
  exo1 (121510711): exonuclease 1 [K10746; EC 3.1.-.-]
  lig1 (121520580): DNA ligase 1 [K10747; EC 6.5.1.1, 6.5.1.6, 6.5.1.7]
  rfc1 (121508953): replication factor C subunit 1 [K10754]
  rfc4 (121512381): replication factor C subunit 4 [K10755]
  rfc2 (121517598): replication factor C subunit 2 [K10755]
  rfc5 (121510116): replication factor C subunit 5 [K10756]
  rfc3 (121518867): replication factor C subunit 3 [K10756]
  pms2 (121528131): DNA mismatch repair protein PMS2 [K10858]
